Amino Acid Metabolism in Isoptericola dokdonensis DS 3
Subsystem of EMBL GEMs Isoptericola dokdonensis DS 3, a genome-scale metabolic model of Isoptericola dokdonensis DS 3. It holds 3 reactions and 4 genes.
The model file names no subsystems; reactions are grouped by the subsystem or pathway that their identifiers have in BiGG, VMH, KEGG or MetaCyc, so a group may be only a fragment of its pathway.

- L-Alanine + H2O + NAD+ => H+ + NADH + Ammonium + Pyruvate in the cytosol. L-alanine dehydrogenase (EC 1.4.1.1), encoded by WP_068201208.1.
- L-Glutamate 5-semialdehyde + H2O + NAD+ => L-Glutamate + 2 H+ + NADH in the cytosol. PUTA3 (EC 1.2.1.88), encoded by WP_068204199.1.
- N2-Acetyl-L-ornithine + L-Glutamate <=> N-Acetyl-L-glutamate + Ornithine in the cytosol. Ornithine transacetylase (EC 2.3.1.35), encoded by WP_068201694.1 or WP_068205269.1.